Receptor: CRK26
Organism: Arabidopsis thaliana
Protein name: Cysteine-rich receptor-like protein kinase 26

Ligands in cell-cell communication lists:
1. AT5G39580: listed by PlantPhoneDB; from STRING